IMP biosynthesis via de novo pathway in Scleropages formosus

Class: Purine metabolism. Proteins placed by automatic annotation (unreviewed entries).

Sub-pathway: 5-amino-1-(5-phospho-D-ribosyl)imidazole from N(2)-formyl-N(1)-(5-phospho-D-ribosyl)glycinamide
Step 2 of 2: phosphoribosylformylglycinamidine cyclo-ligase (EC 6.3.3.1); phosphoribosylamine--glycine ligase (EC 6.3.4.13); phosphoribosylglycinamide formyltransferase 1 (EC 2.1.2.2). Genes: gart (A0A8C9RDC9)
  2-formamido-N(1)-(5-O-phospho-beta-D-ribosyl)acetamidine + ATP = 5-amino-1-(5-phospho-beta-D-ribosyl)imidazole + ADP + phosphate + H(+) [RHEA:23032]
  5-phospho-beta-D-ribosylamine + glycine + ATP = N(1)-(5-phospho-beta-D-ribosyl)glycinamide + ADP + phosphate + H(+) [RHEA:17453]
  N(1)-(5-phospho-beta-D-ribosyl)glycinamide + (6R)-10-formyltetrahydrofolate = N(2)-formyl-N(1)-(5-phospho-beta-D-ribosyl)glycinamide + (6S)-5,6,7,8-tetrahydrofolate + H(+) [RHEA:15053]

Sub-pathway: 5-amino-1-(5-phospho-D-ribosyl)imidazole-4-carboxamide from 5-amino-1-(5-phospho-D-ribosyl)imidazole-4-carboxylate
Step 2 of 2: adenylosuccinate lyase (EC 4.3.2.2). Genes: adsl (A0A8C9TFZ7)
  N(6)-(1,2-dicarboxyethyl)-AMP = fumarate + AMP [RHEA:16853]
  (2S)-2-[5-amino-1-(5-phospho-beta-D-ribosyl)imidazole-4-carboxamido]succinate = 5-amino-1-(5-phospho-beta-D-ribosyl)imidazole-4-carboxamide + fumarate [RHEA:23920]
Step 2 of 2: adenylosuccinate lyase (EC 4.3.2.2). Genes: adsl (A0A8C9TUJ9)
  (2S)-2-[5-amino-1-(5-phospho-beta-D-ribosyl)imidazole-4-carboxamido]succinate = 5-amino-1-(5-phospho-beta-D-ribosyl)imidazole-4-carboxamide + fumarate [RHEA:23920]
  N(6)-(1,2-dicarboxyethyl)-AMP = fumarate + AMP [RHEA:16853]

Sub-pathway: IMP from 5-formamido-1-(5-phospho-D-ribosyl)imidazole-4-carboxamide
Step 1 of 1: IMP cyclohydrolase (EC 3.5.4.10); phosphoribosylaminoimidazolecarboxamide formyltransferase (EC 2.1.2.3). Genes: atic (A0A8C9RW56)
  IMP + H2O = 5-formamido-1-(5-phospho-D-ribosyl)imidazole-4-carboxamide [RHEA:18445]
  (6R)-10-formyltetrahydrofolate + 5-amino-1-(5-phospho-beta-D-ribosyl)imidazole-4-carboxamide = 5-formamido-1-(5-phospho-D-ribosyl)imidazole-4-carboxamide + (6S)-5,6,7,8-tetrahydrofolate [RHEA:22192]
  10-formyldihydrofolate + 5-amino-1-(5-phospho-beta-D-ribosyl)imidazole-4-carboxamide = 5-formamido-1-(5-phospho-D-ribosyl)imidazole-4-carboxamide + 7,8-dihydrofolate [RHEA:59144]

Sub-pathway: N(1)-(5-phospho-D-ribosyl)glycinamide from 5-phospho-alpha-D-ribose 1-diphosphate
Step 1 of 2: amidophosphoribosyltransferase (EC 2.4.2.14). Genes: ppat (A0A8C9RY38)
  5-phospho-beta-D-ribosylamine + L-glutamate + diphosphate = 5-phospho-alpha-D-ribose 1-diphosphate + L-glutamine + H2O [RHEA:14905]

Not placed at a step:
Other members. Genes: paics (A0A8C9S047), gart (A0A8C9SY51), pfas (A0A8C9SZA2)
